Organism: Oryza sativa Kitaake
Source: MapMan bin assignment (PLAZA 5.0)

Genes assigned to this bin (1):
- OsKitaake06g200300

MapMan bin: Protein homeostasis > ubiquitin-proteasome system > N-degron pathways > Pro/N-degron pathway > GID ubiquitination complex > ubiquitin ligase component GID2
Identifier: 19.2.1.3.1.2
Parent bin: Protein homeostasis > ubiquitin-proteasome system > N-degron pathways > Pro/N-degron pathway > GID ubiquitination complex
